MapMan bin: Protein homeostasis > ubiquitin-proteasome system > ubiquitin-fold protein conjugation > Cullin-based ubiquitylation complexes > SKP1-CUL1-FBX (SCF) E3 ubiquitin ligase complexes > UBQ-E2-recruiting component RBX1
Species: Lolium perenne
Database: MapMan bin assignment (PLAZA 5.0)
Identifier: 19.2.2.8.1.3
Parent bin: Protein homeostasis > ubiquitin-proteasome system > ubiquitin-fold protein conjugation > Cullin-based ubiquitylation complexes > SKP1-CUL1-FBX (SCF) E3 ubiquitin ligase complexes

Genes assigned to this bin (2):
- V3.Lp_chr3_0G2860
- V3.Lp_chr6_0G14314
